Organism: Pandoraea nosoerga. Proteins placed by automatic annotation (unreviewed entries).

Member: acyl phosphate:glycerol-3-phosphate acyltransferase (EC 2.3.1.275). Genes: plsY (PNO31109_03455, A0A5E4WTC4)
  an acyl phosphate + sn-glycerol 3-phosphate = a 1-acyl-sn-glycero-3-phosphate + phosphate [RHEA:34075]
Member: phosphate acyltransferase (EC 2.3.1.274). Genes: plsX (PNO31109_01035, A0A5E4SZZ8)
  a fatty acyl-[ACP] + phosphate = an acyl phosphate + holo-[ACP] [RHEA:42292]

Pathway: phospholipid metabolism (lipid metabolism) in Pandoraea nosoerga.
